A KEGG organism pathway
Organism: Pseudomonas asgharzadehiana (Prokaryotes > Bacteria > other Gammaproteobacteria > Pseudomonas)
Derived from the reference map by orthology, which does not show that the pathway is active here.

## Interactions and regulation (reference wiring, genes placed by orthology)
- Key: -> activation, -| inhibition, => induced expression, =| repressed expression, --- binding, -+- dissociation, ..> indirect effect, -/- lost interaction, ... state change.
- KSS96_22895 [MMAB] -> Cob(II)alamin (binding/association)

## Genes
- KSS96_22895: cob(I)yrinic acid a,c-diamide adenosyltransferase [K00798; EC 2.5.1.17]
- metH (KSS96_16355): methionine synthase [K00548; EC 2.1.1.13]

The pathway described above: Cobalamin transport and metabolism - Pseudomonas asgharzadehiana
KEGG pathway pasg04980
Class: Organismal Systems > Digestive system
